Glycerolipid metabolism in Tenebrio molitor

Class: Lipid metabolism. Proteins placed by automatic annotation (unreviewed entries).

Member: diacylglycerol kinase (ATP) (EC 2.7.1.107); ceramide kinase (EC 2.7.1.138); acylglycerol kinase (EC 2.7.1.94). Genes: GEV33_011362 (A0A8J6HB56)
  a 1,2-diacyl-sn-glycerol + ATP = a 1,2-diacyl-sn-glycero-3-phosphate + ADP + H(+) [RHEA:10272]
  1,2-di-(9Z-octadecenoyl)-sn-glycerol + ATP = 1,2-di-(9Z-octadecenoyl)-sn-glycero-3-phosphate + ADP + H(+) [RHEA:40327]
  an N-acylsphing-4-enine + ATP = an N-acylsphing-4-enine 1-phosphate + ADP + H(+) [RHEA:17929]
  a 2-acylglycerol + ATP = a 2-acyl-sn-glycerol 3-phosphate + ADP + H(+) [RHEA:39847]
  1-hexadecanoyl-sn-glycerol + ATP = 1-hexadecanoyl-sn-glycero-3-phosphate + ADP + H(+) [RHEA:43308]
  N-(hexanoyl)sphing-4-enine + ATP = N-hexanoylsphing-4-enine 1-phosphate + ADP + H(+) [RHEA:43312]
  2-(5Z,8Z,11Z,14Z-eicosatetraenoyl)-glycerol + ATP = 2-(5Z,8Z,11Z,14Z-eicosatetraenoyl)-sn-glycero-3-phosphate + ADP + H(+) [RHEA:43316]
  a monoacylglycerol + ATP = a monoacyl-sn-glycero-3-phosphate + ADP + H(+) [RHEA:19293]
  1-(9Z-octadecenoyl)-sn-glycerol + ATP = 1-(9Z-octadecenoyl)-sn-glycero-3-phosphate + ADP + H(+) [RHEA:41079]
  a 1-acyl-sn-glycerol + ATP = a 1-acyl-sn-glycero-3-phosphate + ADP + H(+) [RHEA:33747]
  1-(5Z,8Z,11Z,14Z-eicosatetraenoyl)-sn-glycerol + ATP = 1-(5Z,8Z,11Z,14Z-eicosatetraenoyl)-sn-glycero-3-phosphate + ADP + H(+) [RHEA:43328]
Member: retinol O-fatty-acyltransferase (EC 2.3.1.76); diacylglycerol O-acyltransferase (EC 2.3.1.20). Genes: GEV33_009518 (A0A8J6HET9)
  1,2-di-(9Z-octadecenoyl)-glycerol + (9Z)-octadecenoate + H(+) = 1,2,3-tri-(9Z-octadecenoyl)-glycerol + H2O [RHEA:38379]
  13-cis-retinol + hexadecanoyl-CoA = 13-cis-retinyl hexadecanoate + CoA [RHEA:55296]
  hexadecan-1-ol + hexadecanoyl-CoA = hexadecyl hexadecanoate + CoA [RHEA:38167]
  hexadecane-1,2-diol + hexadecanoyl-CoA = 2-hydroxyhexadecyl hexadecanoate + CoA [RHEA:38171]
  hexadecane-1,2-diol + 2 hexadecanoyl-CoA = 1,2-O,O-dihexadecanoyl-1,2-hexadecanediol + 2 CoA [RHEA:38211]
  1,2-di-(9Z-octadecenoyl)-sn-glycerol + (9Z)-octadecenoyl-CoA = 1,2,3-tri-(9Z-octadecenoyl)-glycerol + CoA [RHEA:38219]
  1-octadecanoyl-2-(5Z,8Z,11Z,14Z-eicosatetraenoyl)-sn-glycerol + (9Z)-octadecenoyl-CoA = 1-octadecanoyl-2-(5Z,8Z,11Z,14Z)-eicosatetraenoyl-3-(9Z)-octadecenoyl-sn-glycerol + CoA [RHEA:38307]
  2-(9Z-octadecenoyl)-glycerol + hexadecanoyl-CoA = 1-hexadecanoyl-2-(9Z-octadecenoyl)-sn-glycerol + CoA [RHEA:38071]
  all-trans-retinol + an acyl-CoA = an all-trans-retinyl ester + CoA [RHEA:11488]
  1-O-(9Z-octadecyl)-3-(9Z-octadecenoyl)-glycerol + (9Z)-octadecenoyl-CoA = 1-O-(9Z-octadecenyl)-2,3-di-(9Z-octadecenoyl)glycerol + CoA [RHEA:55344]
  all-trans-retinol + hexadecanoyl-CoA = all-trans-retinyl hexadecanoate + CoA [RHEA:38175]
  an acyl-CoA + a 1,2-diacyl-sn-glycerol = a triacyl-sn-glycerol + CoA [RHEA:10868]
  1,3-di-(9Z-octadecenoyl)-glycerol + (9Z)-octadecenoyl-CoA = 1,2,3-tri-(9Z-octadecenoyl)-glycerol + CoA [RHEA:38435]
  2-(9Z-octadecenoyl)-glycerol + (9Z)-octadecenoyl-CoA = 1,2-di-(9Z-octadecenoyl)-sn-glycerol + CoA [RHEA:37911]
  1-(9Z-octadecenoyl)-glycerol + (9Z)-octadecenoyl-CoA = 1,2-di-(9Z-octadecenoyl)-glycerol + CoA [RHEA:37915]
  1-O-(9Z-octadecenyl)-glycerol + (9Z)-octadecenoyl-CoA = 1-O-(9Z-octadecyl)-3-(9Z-octadecenoyl)-glycerol + CoA [RHEA:55340]
  2,3-di-(9Z)-octadecenoyl-sn-glycerol + (9Z)-octadecenoyl-CoA = 1,2,3-tri-(9Z-octadecenoyl)-glycerol + CoA [RHEA:38439]
  1,2-di-(9Z-octadecenoyl)-sn-glycerol + hexadecanoyl-CoA = 1,2-di-(9Z)-octadecenoyl-3-hexadecanoyl-sn-glycerol + CoA [RHEA:38163]
